Pathway: Bacterial secretion system - Glaciihabitans sp. INWT7
KEGG pathway gln03070
Organism: Glaciihabitans sp. INWT7 (Prokaryotes > Bacteria > Actinomycetota > Glaciihabitans)
Derived from the reference map by orthology, which does not show that the pathway is active here.
Class: Environmental Information Processing > Membrane transport

Genes
- F1C58_16595: hypothetical protein [K02455]
- F1C58_16605: hypothetical protein [K02454; EC 7.4.2.8]
- secD (F1C58_08300): protein translocase subunit SecD [K03072]
- secF (F1C58_08295): protein translocase subunit SecF [K03074]
- secE (F1C58_01680): preprotein translocase subunit SecE [K03073]
- secG (F1C58_07850): preprotein translocase subunit SecG [K03075]
- secY (F1C58_14150): preprotein translocase subunit SecY [K03076]
- yajC (F1C58_08305): preprotein translocase subunit YajC [K03210]
- F1C58_10785: YidC/Oxa1 family membrane protein insertase [K03217]
- yidC (F1C58_16055): membrane protein insertase YidC [K03217]
- secA (F1C58_03235): preprotein translocase subunit SecA [K03070; EC 7.4.2.8]
- ftsY (F1C58_11130): signal recognition particle-docking protein FtsY [K03110]
- F1C58_11100: signal recognition particle protein [K03106; EC 3.6.5.4]
- tatA (F1C58_07075): twin-arginine translocase TatA/TatE family subunit [K03116]
- F1C58_11890: Sec-independent protein translocase TatB [K03117]
- tatC (F1C58_07070): twin-arginine translocase subunit TatC [K03118]
